# RNA biosynthesis > RNA polymerase II-dependent transcription > transcription co-activation > MEDIATOR complex > head module > component MED18

Organism: Digitaria exilis
Source: MapMan bin assignment (PLAZA 5.0)

Genes assigned to this bin (2):
- Dexi1A01G0007560
- Dexi1B01G0007390

Identifier: 15.3.4.4.1.5
Parent bin: RNA biosynthesis > RNA polymerase II-dependent transcription > transcription co-activation > MEDIATOR complex > head module
